Glycogen biosynthesis in Desulfitobacterium dichloroeliminans LMG P-21439

Class: Glycan biosynthesis. Proteins placed by automatic annotation (unreviewed entries).

Member: glucose-1-phosphate adenylyltransferase (EC 2.7.7.27). Genes: glgC (Desdi_2212, L0F9F0)
  alpha-D-glucose 1-phosphate + ATP + H(+) = ADP-alpha-D-glucose + diphosphate [RHEA:12120]
Member: starch synthase (EC 2.4.1.21). Genes: glgA (Desdi_2210, L0F9M5)
  [(1->4)-alpha-D-glucosyl](n) + ADP-alpha-D-glucose = [(1->4)-alpha-D-glucosyl](n+1) + ADP + H(+) [RHEA:18189]
Other members. Genes: glgB (Desdi_2214, L0F8X5)
